# Protein biosynthesis > ribosome biogenesis > large ribosomal subunit (LSU) > LSU processome > pre-60S ribosomal subunit nuclear export > export factor (NMD3)

Organism: Cucumis sativus L.
Source: MapMan bin assignment (PLAZA 5.0)

Genes assigned to this bin (1):
- CsaV3_6G046130

Identifier: 17.1.2.2.2.5
Parent bin: Protein biosynthesis > ribosome biogenesis > large ribosomal subunit (LSU) > LSU processome > pre-60S ribosomal subunit nuclear export
